EMBL GEMs Thiomicrospira aerophila AL3: Lysine biosynthesis
Organism: Thiomicrospira aerophila AL3
3 reactions and 2 genes.
The model file names no subsystems; reactions are grouped by the subsystem or pathway that their identifiers have in BiGG, VMH, KEGG or MetaCyc, so a group may be only a fragment of its pathway.

reaction | equation | compartment | EC | gene rule | PMID
L-2,3,4,5-tetrahydrodipicolinate N2-acetyltransferase | Acetyl-CoA + H2O + 2,3,4,5-Tetrahydrodipicolinate => Coenzyme A + N-Acetyl-L-2-amino-6-oxopimelate | cytosol | 2.3.1.89 | WP_006459086.1 | -
E N-acetyl-L,L-diaminopimelate aminotransferase | L-Glutamate + N-Acetyl-L-2-amino-6-oxopimelate <=> 2-Oxoglutarate + N6-Acetyl-LL-2,6-diaminoheptanedioate | cytosol | 2.6.1.- | WP_006460748.1 | -
N-acetyl-L,L-diaminopimelate deacetylase | H2O + N6-Acetyl-LL-2,6-diaminoheptanedioate <=> LL-2,6-Diaminoheptanedioate + Acetate | cytosol | 3.5.1.47 | - | -